Organism: Acidisarcina polymorpha SBC82, genome GCF_003330725.1 (Acidobacteriota); 3 of 5 orthologous groups of one pathway present.

- XapA, Purine nucleoside phosphorylase (COG0005; EC 2.4.2.1): ACPOL_RS00335 (WP_114205290.1, 292 aa), ACPOL_RS23615 (WP_114209226.1, 285 aa)
- Apt, Adenine/guanine phosphoribosyltransferases (COG0503; EC 2.4.2.7): ACPOL_RS19000 (WP_114208447.1, 180 aa)
- HptA, Hypoxanthine-guanine phosphoribosyltransferase (COG0634; EC 2.4.2.8): ACPOL_RS23535 (WP_114209213.1, 182 aa)
Not found in this genome: DeoD (COG0813), Hpt1 (COG2236)

Pathway or system: Purine salvage.
